1-deoxy-D-xylulose 5-phosphate biosynthesis in Litorivicinus lipolyticus

Class: Metabolic intermediate biosynthesis. Proteins placed by automatic annotation (unreviewed entries).

Sub-pathway: 1-deoxy-D-xylulose 5-phosphate from D-glyceraldehyde 3-phosphate and pyruvate
Step 1 of 1: 1-deoxy-D-xylulose-5-phosphate synthase (EC 2.2.1.7). Genes: dxs (GH975_02140, A0A5Q2Q5S8)
  D-glyceraldehyde 3-phosphate + pyruvate + H(+) = 1-deoxy-D-xylulose 5-phosphate + CO2 [RHEA:12605]
